MapMan bin: Lipid metabolism > phytosterol biosynthesis > plant sterol pathway > sterol delta7 reductase
Species: Avicennia marina
Database: MapMan bin assignment (PLAZA 5.0)
Identifier: 5.5.1.6
Parent bin: Lipid metabolism > phytosterol biosynthesis > plant sterol pathway

Genes assigned to this bin (1):
- MSTRG.10877
